Nucleotide metabolism > purines > ribonucleotide (RN) anabolism
Beta vulgaris, MapMan bin assignment (PLAZA 5.0)

Identifier: 6.1.1
Parent bin: Nucleotide metabolism > purines
Child terms with annotated genes: Nucleotide metabolism > purines > ribonucleotide (RN) anabolism > phosphoribosyldiphosphate 5-amidotransferase (1); Nucleotide metabolism > purines > ribonucleotide (RN) anabolism > adenylosuccinate synthase (1); Nucleotide metabolism > purines > ribonucleotide (RN) anabolism > glycinamide RN synthetase (GARS) (1); Nucleotide metabolism > purines > ribonucleotide (RN) anabolism > glycinamide RN transformylase (1); Nucleotide metabolism > purines > ribonucleotide (RN) anabolism > formylglycinamidine RN synthase (1); Nucleotide metabolism > purines > ribonucleotide (RN) anabolism > aminoimidazole RN synthase (2); Nucleotide metabolism > purines > ribonucleotide (RN) anabolism > aminoimidazole RN carboxylase (1); Nucleotide metabolism > purines > ribonucleotide (RN) anabolism > N-succinyl 5-aminoimidazole-4-carboxamide RN synthase (2); Nucleotide metabolism > purines > ribonucleotide (RN) anabolism > adenylosuccinate lyase (1); Nucleotide metabolism > purines > ribonucleotide (RN) anabolism > bifunctional 5-aminoimidazole-4-carboxamide RN transformylase and IMP cyclohydrolase (2)

Nucleotide metabolism > purines > ribonucleotide (RN) anabolism > phosphoribosyldiphosphate 5-amidotransferase (1):
EL10Ac2g03562

Nucleotide metabolism > purines > ribonucleotide (RN) anabolism > adenylosuccinate synthase (1):
EL10Ac3g07021

Nucleotide metabolism > purines > ribonucleotide (RN) anabolism > glycinamide RN synthetase (GARS) (1):
EL10Ac7g16076

Nucleotide metabolism > purines > ribonucleotide (RN) anabolism > glycinamide RN transformylase (1):
EL10Ac5g11305

Nucleotide metabolism > purines > ribonucleotide (RN) anabolism > formylglycinamidine RN synthase (1):
EL10Ac2g04005

Nucleotide metabolism > purines > ribonucleotide (RN) anabolism > aminoimidazole RN synthase (2):
EL10Ac1g01546, EL10Ac9g21469

Nucleotide metabolism > purines > ribonucleotide (RN) anabolism > aminoimidazole RN carboxylase (1):
EL10Ac8g19239

Nucleotide metabolism > purines > ribonucleotide (RN) anabolism > N-succinyl 5-aminoimidazole-4-carboxamide RN synthase (2):
EL10Ac9g21432, EL10As8g23848

Nucleotide metabolism > purines > ribonucleotide (RN) anabolism > adenylosuccinate lyase (1):
EL10Ac7g17924

Nucleotide metabolism > purines > ribonucleotide (RN) anabolism > bifunctional 5-aminoimidazole-4-carboxamide RN transformylase and IMP cyclohydrolase (2):
EL10Ac1g01734 EL10Ac5g10906
